MapMan bin: RNA processing > pre-mRNA splicing > U2-type-intron-specific major spliceosome > U1 small nuclear ribonucleoprotein particle (snRNP) > accessory protein activities > pre-mRNA-processing protein (PRP39)
Species: Fragaria vesca
Database: MapMan bin assignment (PLAZA 5.0)
Identifier: 16.2.1.1.5.3
Parent bin: RNA processing > pre-mRNA splicing > U2-type-intron-specific major spliceosome > U1 small nuclear ribonucleoprotein particle (snRNP) > accessory protein activities

Genes assigned to this bin (2):
- FvH4_2g20550
- FvH4_3g06350
